AGORA2 Bittarella massiliensis GD6: Vitamin B6 metabolism
Organism: Bittarella massiliensis GD6
7 reactions and 6 genes.

- D-Erythrose 4-phosphate + H2O + NAD+ <-> 4-Phospho-D-erythronate + 2 H+ + NADH in the cytosol. Erythrose 4-phosphate dehydrogenase (EC 1.2.1.72), encoded by BN3266_RS02710. MetaNetX MNXR1822.
- Glyceraldehyde 3-phosphate + L-glutamine + D-ribulose 5-phosphate(2-) -> L-glutamate + 3 H2O + H+ + phosphate + Pyridoxal 5-phosphate in the cytosol. Pyridoxine biosynthesis glutamine amidotransferase (EC 2.4.2.-), encoded by BN3266_RS11700 or BN3266_RS11705. MetaNetX MNXR79873.
- L-glutamate + 2-Oxo-3-hydroxy-4-phosphobutanoate <-> 2-Oxoglutarate + O-Phospho-4-hydroxy-L-threonine in the cytosol. O-Phospho-4-hydroxy-L-threonine:2-oxoglutarate aminotransferase (EC 2.6.1.52), encoded by BN3266_RS01210. MetaNetX MNXR32039.
- H2O + O-Phospho-4-hydroxy-L-threonine -> 4-Hydroxy-L-threonine + phosphate in the cytosol. 4-Hydroxy-L-threonine synthase (EC 4.2.3.1), encoded by BN3266_RS10745. MetaNetX MNXR239.
- ATP + Pyridoxamine -> ADP + H+ + Pyridoxamine 5-phosphate in the cytosol. Pyridoxamine Kinase (EC 2.7.1.35), encoded by BN3266_RS01460. Rhea 25107; KEGG R02493; MetaNetX MNXR103357.
- ATP + Pyridoxal -> ADP + H+ + Pyridoxal 5-phosphate in the cytosol. Pyridoxal Kinase (EC 2.7.1.35), encoded by BN3266_RS01460. Rhea 10227; KEGG R00174; MetaNetX MNXR103361.
- ATP + Pyridoxine -> ADP + H+ + Pyridoxine 5-phosphate in the cytosol. Pyridoxine Kinase (EC 2.7.1.35), encoded by BN3266_RS01460. Rhea 25111; KEGG R01909; MetaNetX MNXR103362.